Organism: Malassezia restricta CBS 7877. Proteins placed by automatic annotation (unreviewed entries).

Member: UDP-N-acetylglucosamine--dolichyl-phosphate N-acetylglucosaminephosphotransferase (EC 2.7.8.15). Genes: ALG7 (DNF11_0901, A0A3G2S1C1)
  a di-trans,poly-cis-dolichyl phosphate + UDP-N-acetyl-alpha-D-glucosamine = an N-acetyl-alpha-D-glucosaminyl-diphospho-di-trans,poly-cis-dolichol + UMP [RHEA:13289]
Member: dolichyl-phosphate-mannose--protein mannosyltransferase (EC 2.4.1.109). Genes: PMT1 (DNF11_0587, A0A3G2S655), PMT2 (DNF11_3455, A0A3G2S8K2)
  a di-trans,poly-cis-dolichyl beta-D-mannosyl phosphate + L-seryl-[protein] = 3-O-(alpha-D-mannosyl)-L-seryl-[protein] + a di-trans,poly-cis-dolichyl phosphate + H(+) [RHEA:17377]
  a di-trans,poly-cis-dolichyl beta-D-mannosyl phosphate + L-threonyl-[protein] = 3-O-(alpha-D-mannosyl)-L-threonyl-[protein] + a di-trans,poly-cis-dolichyl phosphate + H(+) [RHEA:53396]
Member: dolichyl-phosphate beta-D-mannosyltransferase (EC 2.4.1.83). Genes: dpm1 (DNF11_3321, A0A3G2S815)
  a di-trans,poly-cis-dolichyl phosphate + GDP-alpha-D-mannose = a di-trans,poly-cis-dolichyl beta-D-mannosyl phosphate + GDP [RHEA:21184]
Member: dolichyl-diphosphooligosaccharide--protein glycotransferase (EC 2.4.99.18). Genes: stt3 (DNF11_0212, A0A3G2S1I8)
  a di-trans,poly-cis-dolichyl diphosphooligosaccharide + L-asparaginyl-[protein] = N(4)-(oligosaccharide-(1->4)-N-acetyl-beta-D-glucosaminyl-(1->4)-N-acetyl-beta-D-glucosaminyl)-L-asparaginyl-[protein] + a di-trans,poly-cis-dolichyl diphosphate + H(+) [RHEA:22980]
Member: GDP-Man:Man2GlcNAc2-PP-dolichol alpha-1,6-mannosyltransferase (EC 2.4.1.257); GDP-Man:Man1GlcNAc2-PP-dolichol alpha-1,3-mannosyltransferase (EC 2.4.1.132). Genes: ALG2 (DNF11_2450, A0A3G2S6B4)
  an alpha-D-Man-(1->3)-beta-D-Man-(1->4)-beta-D-GlcNAc-(1->4)-alpha-D-GlcNAc-diphospho-di-trans,poly-cis-dolichol + GDP-alpha-D-mannose = an alpha-D-Man-(1->3)-[alpha-D-Man-(1->6)]-beta-D-Man-(1->4)-beta-D-GlcNAc-(1->4)-alpha-D-GlcNAc-diphospho-di-trans,poly-cis-dolichol + GDP + H(+) [RHEA:29519]
  a beta-D-Man-(1->4)-beta-D-GlcNAc-(1->4)-alpha-D-GlcNAc-diphospho-di-trans,poly-cis-dolichol + GDP-alpha-D-mannose = an alpha-D-Man-(1->3)-beta-D-Man-(1->4)-beta-D-GlcNAc-(1->4)-alpha-D-GlcNAc-diphospho-di-trans,poly-cis-dolichol + GDP + H(+) [RHEA:29515]
Member: GDP-Man:Man3GlcNAc2-PP-dolichol alpha-1,2-mannosyltransferase (EC 2.4.1.131). Genes: alg11 (DNF11_2341, A0A3G2S5A4)
  an alpha-D-Man-(1->3)-[alpha-D-Man-(1->6)]-beta-D-Man-(1->4)-beta-D-GlcNAc-(1->4)-alpha-D-GlcNAc-diphospho-di-trans,poly-cis-dolichol + 2 GDP-alpha-D-mannose = an alpha-D-Man-(1->2)-alpha-D-Man-(1->2)-alpha-D-Man-(1->3)-[alpha-D-Man-(1->6)]-beta-D-Man-(1->4)-beta-D-GlcNAc-(1->4)-alpha-D-GlcNAc-diphospho-di-trans,poly-cis-dolichol + 2 GDP + 2 H(+) [RHEA:29523]
Member: dolichyl-P-Man:Man7GlcNAc2-PP-dolichol alpha-1,6-mannosyltransferase (EC 2.4.1.260). Genes: ALG12 (DNF11_0549, A0A3G2S227)
  an alpha-D-Man-(1->2)-alpha-D-Man-(1->2)-alpha-D-Man-(1->3)-[alpha-D-Man-(1->2)-alpha-D-Man-(1->3)-alpha-D-Man-(1->6)]-beta-D-Man-(1->4)-beta-D-GlcNAc-(1->4)-alpha-D-GlcNAc-diphospho-di-trans,poly-cis-dolichol + a di-trans,poly-cis-dolichyl beta-D-mannosyl phosphate = an alpha-D-Man-(1->2)-alpha-D-Man-(1->2)-alpha-D-Man-(1->3)-[alpha-D-Man-(1->2)-alpha-D-Man-(1->3)-[alpha-D-Man-(1->6)]-alpha-D-Man-(1->6)]-beta-D-Man-(1->4)-beta-D-GlcNAc-(1->4)-alpha-D-GlcNAc-diphospho-di-trans,poly-cis-dolichol + a di-trans,poly-cis-dolichyl phosphate + H(+) [RHEA:29535]
Member: dolichyl-P-Glc:Glc1Man9GlcNAc2-PP-dolichol alpha-1,3-glucosyltransferase (EC 2.4.1.265). Genes: ALG8 (DNF11_1634, A0A3G2S3L9)
  an alpha-D-Glc-(1->3)-alpha-D-Man-(1->2)-alpha-D-Man-(1->2)-alpha-D-Man-(1->3)-[alpha-D-Man-(1->2)-alpha-D-Man-(1->3)-[alpha-D-Man-(1->2)-alpha-D-Man-(1->6)]-alpha-D-Man-(1->6)]-beta-D-Man-(1->4)-beta-D-GlcNAc-(1->4)-alpha-D-GlcNAc-diphospho-di-trans,poly-cis-dolichol + a di-trans,poly-cis-dolichyl beta-D-glucosyl phosphate = an alpha-D-Glc-(1->3)-alpha-D-Glc-(1->3)-alpha-D-Man-(1->2)-alpha-D-Man-(1->2)-alpha-D-Man-(1->3)-[alpha-D-Man-(1->2)-alpha-D-Man-(1->3)-[alpha-D-Man-(1->2)-alpha-D-Man-(1->6)]-alpha-D-Man-(1->6)]-beta-D-Man-(1->4)-beta-D-GlcNAc-(1->4)-alpha-D-GlcNAc-diphospho-di-trans,poly-cis-dolichol + a di-trans,poly-cis-dolichyl phosphate + H(+) [RHEA:31307]
Member: ditrans,polycis-polyprenyl diphosphate synthase [(2E,6E)-farnesyl diphosphate specific] (EC 2.5.1.87). Genes: nus1 (DNF11_1935, A0A3G2S4D8)
  n isopentenyl diphosphate + (2E,6E)-farnesyl diphosphate = a di-trans,poly-cis-polyprenyl diphosphate + n diphosphate [RHEA:53008]
Member: dolichyl-phosphate-mannose--protein mannosyltransferase (EC 2.4.1.109). Genes: PMT4 (DNF11_0168, A0A3G2S1V1)
  a di-trans,poly-cis-dolichyl beta-D-mannosyl phosphate + L-threonyl-[protein] = 3-O-(alpha-D-mannosyl)-L-threonyl-[protein] + a di-trans,poly-cis-dolichyl phosphate + H(+) [RHEA:53396]
  a di-trans,poly-cis-dolichyl beta-D-mannosyl phosphate + L-seryl-[protein] = 3-O-(alpha-D-mannosyl)-L-seryl-[protein] + a di-trans,poly-cis-dolichyl phosphate + H(+) [RHEA:17377]
Other members. Genes: DNF11_0406 (A0A3G2S0Q2), alg6 (DNF11_0626, A0A3G2S1D4), RPN1 (DNF11_0738, A0A3G2S3F7), alg9 (DNF11_0227, A0A3G2S4T0), gpt1 (DNF11_1532, A0A3G2S5B3), DNF11_0767 (A0A3G2S6N4), dolpp1 (DNF11_2610, A0A3G2S6R6), dad1 (DNF11_3221, A0A3G2S7Q9)

Pathway: protein glycosylation (protein modification) in Malassezia restricta CBS 7877.
